Organism: Limosilactobacillus albertensis. Proteins placed by automatic annotation (unreviewed entries).

Sub-pathway: L-homoserine from L-aspartate
Step 1 of 3: aspartate kinase (EC 2.7.2.4). Genes: H5S40_03965 (A0A7W3Y7T3)
  L-aspartate + ATP = 4-phospho-L-aspartate + ADP [RHEA:23776]
Step 2 of 3: aspartate-semialdehyde dehydrogenase (EC 1.2.1.11). Genes: asd (H5S40_03930, A0A7W3TRA2)
  L-aspartate 4-semialdehyde + phosphate + NADP(+) = 4-phospho-L-aspartate + NADPH + H(+) [RHEA:24284]
Step 3 of 3: homoserine dehydrogenase (EC 1.1.1.3). Genes: H5S40_08210 (A0A7W3TSL6)
  L-homoserine + NADP(+) = L-aspartate 4-semialdehyde + NADPH + H(+) [RHEA:15761]

Pathway: L-methionine biosynthesis via de novo pathway (amino-acid biosynthesis) in Limosilactobacillus albertensis.
